Organism: Micromonospora arida. Proteins placed by automatic annotation (unreviewed entries).

Member: ribonucleoside-diphosphate reductase (EC 1.17.4.1). Genes: DLJ58_15010 (A0A3N9X8K2), DLJ58_15015 (A0A3N9XRT5)
  a 2'-deoxyribonucleoside 5'-diphosphate + [thioredoxin]-disulfide + H2O = a ribonucleoside 5'-diphosphate + [thioredoxin]-dithiol [RHEA:23252]

Pathway: DNA replication (genetic information processing) in Micromonospora arida.
